Organism: Trogon melanurus. Proteins placed by automatic annotation (unreviewed entries).

Sub-pathway: 5-phospho-alpha-D-ribose 1-diphosphate from D-ribose 5-phosphate (route I)
Step 1 of 1: ribose-phosphate diphosphokinase (EC 2.7.6.1). Genes: Prps2 (TROMEL_R10031, A0A7L0EH58)
  D-ribose 5-phosphate + ATP = 5-phospho-alpha-D-ribose 1-diphosphate + AMP + H(+) [RHEA:15609]

Pathway: 5-phospho-alpha-D-ribose 1-diphosphate biosynthesis (metabolic intermediate biosynthesis) in Trogon melanurus.
